# Starch and sucrose metabolism - Artibeus jamaicensis (Jamaican fruit-eating bat)
KEGG pathway ajm00500
Organism: Artibeus jamaicensis (Jamaican fruit-eating bat) (Eukaryotes > Animals > Mammals > Chiroptera)
The steps and any description are KEGG's general ones. This genome's genes are matched to them by orthology.
Class: Metabolism > Carbohydrate metabolism

Glycogen biosynthesis, glucose-1P => glycogen/starch (module M00854, complete in this genome)
1) D-Glucose 1-phosphate => UDP-glucose. UTP + D-Glucose 1-phosphate <=> Diphosphate + UDP-glucose (R00289, EC 2.7.7.9). Catalysed by UTP--glucose-1-phosphate uridylyltransferase: UGP2 (119035071), 119042075.
2) UDP-glucose => Amylose. UDP-glucose + Amylose <=> UDP + Amylose (R00292, EC 2.4.1.11). Catalysed by glycogen synthase: GYS2 (119042788), GYS1 (119046025); glycogenin: GYG2 (119045604), GYG1 (119055978).
3) From the substrate of step 1: D-Glucose 1-phosphate => ADP-glucose. ATP + D-Glucose 1-phosphate <=> Diphosphate + ADP-glucose (R00948, EC 2.7.7.27). Catalysed by glucose-1-phosphate adenylyltransferase: 119051694, 119055468.
4) ADP-glucose => Amylose. Reaction R02421. No gene is listed for this step.
5) Amylose <=> Starch (R02110, EC 2.4.1.18). Catalysed by 1,4-alpha-glucan branching enzyme: GBE1 (119047266).

Glycogen degradation, glycogen => glucose-6P (module M00855, complete in this genome)
1) Starch => D-Glucose 1-phosphate. Starch + Orthophosphate <=> Amylose + D-Glucose 1-phosphate (R02111, EC 2.4.1.1). Catalysed by glycogen phosphorylase: PYGM (119050292), PYGL (119057055); glycogen debranching enzyme: AGL (119054905).
2) D-Glucose 1-phosphate <=> D-Glucose 6-phosphate (R08639, EC 5.4.2.2). Catalysed by phosphoglucomutase: PGM1 (119042501).

Further reactions
* D-Glucose => D-Glucose 6-phosphate. ATP + D-Glucose <=> ADP + D-Glucose 6-phosphate (R00299, EC 2.7.1.1, 2.7.1.2). Catalysed by hexokinase: HK1 (119038115), HKDC1 (119038131), HK2 (119038386), HK3 (119062960); glucokinase: GCK (119052877).
* D-Glucose 6-phosphate => D-Glucose. D-Glucose 6-phosphate + H2O <=> D-Glucose + Orthophosphate (R00303, EC 3.1.3.9). Catalysed by glucose-6-phosphatase: G6PC3 (119041793), G6PC2 (119045845), G6PC1 (119051804).
* D-Glucose 6-phosphate <=> D-Fructose 6-phosphate (R00771, EC 5.3.1.9). Catalysed by glucose-6-phosphate isomerase: GPI (119043161).
* D-Glucose 1-phosphate => alpha-D-Glucose 1,6-bisphosphate. 3-Phospho-D-glyceroyl phosphate + D-Glucose 1-phosphate <=> 3-Phospho-D-glycerate + alpha-D-Glucose 1,6-bisphosphate (R01660, EC 2.7.1.106). Catalysed by glucose-1,6-bisphosphate synthase: PGM2L1 (119051732).
* Cellobiose => D-Glucose. Cellobiose + H2O <=> 2 D-Glucose (R00306, EC 3.2.1.21). Catalysed by beta-glucosidase: 119045894.
* Cellodextrin => Cellobiose + D-Glucose. Cellodextrin + (n-2) H2O <=> (n-2) D-Glucose + Cellobiose (R02887, EC 3.2.1.21). Catalysed by beta-glucosidase: 119045894.
* Starch => D-Glucose. Starch + H2O <=> D-Glucose + Starch (R01790, EC 3.2.1.3). Catalysed by maltase-glucoamylase: MGAM (119044546).
* Starch <=> Dextrin + Maltose (R02112, EC 3.2.1.1). Catalysed by alpha-amylase: 119054978.
* Maltose => D-Glucose. Maltose + H2O <=> 2 D-Glucose (R00028, EC 3.2.1.20). Catalysed by maltase-glucoamylase: MGAM; lysosomal alpha-glucosidase: GAA (119058623); neutral alpha-glucosidase C: GANC (119061224).
* Dextrin => D-Glucose. Dextrin + H2O <=> D-Glucose + Dextrin (R01791, EC 3.2.1.10, 3.2.1.3). Catalysed by sucrase-isomaltase: SI (119046285); maltase-glucoamylase: MGAM.
* Maltodextrin => Maltose. Maltodextrin + H2O <=> Maltose (R11262, EC 3.2.1.1). Catalysed by alpha-amylase: 119054978.
* UDP-glucose => D-Glucose 1-phosphate. UDP-glucose + H2O <=> UMP + D-Glucose 1-phosphate (R00287, EC 3.6.1.9). Catalysed by ectonucleotide pyrophosphatase/phosphodiesterase family member 1/3: ENPP1 (119051236), ENPP3 (119051247), ENPP2 (119064677).
* Sucrose => D-Glucose + D-Fructose. Sucrose + H2O <=> D-Fructose + D-Glucose (R00801, EC 3.2.1.10, 3.2.1.20, 3.2.1.48). Catalysed by sucrase-isomaltase: SI; maltase-glucoamylase: MGAM; lysosomal alpha-glucosidase: GAA; neutral alpha-glucosidase C: GANC.
* D-Fructose => D-Fructose 6-phosphate. ATP + D-Fructose <=> ADP + D-Fructose 6-phosphate (R00760, EC 2.7.1.1). Catalysed by hexokinase: HK1, HKDC1, HK2, HK3.
* Isomaltose => D-Glucose. Isomaltose + H2O <=> alpha-D-Glucose + D-Glucose (R01718, EC 3.2.1.10). Catalysed by sucrase-isomaltase: SI.
* beta-D-Glucoside => D-Glucose. beta-D-Glucoside + H2O <=> D-Glucose + ROH (R03527, EC 3.2.1.21). Catalysed by beta-glucosidase: 119045894.

Other genes on the map
* PGM2 (119045610): phosphopentomutase [K15779; EC 5.4.2.2, 5.4.2.7]

Modules complete in this genome
* Glycogen degradation, glycogen => glucose-6P (M00855)
* Glycogen biosynthesis, glucose-1P => glycogen/starch (M00854)
